Organism: Brumimicrobium aurantiacum. Proteins placed by automatic annotation (unreviewed entries).

Member: lipid IVA 3-deoxy-D-manno-octulosonic acid transferase (EC 2.4.99.12). Genes: DXU93_12810 (A0A3E1EVP9)
  lipid IVA (E. coli) + CMP-3-deoxy-beta-D-manno-octulosonate = alpha-Kdo-(2->6)-lipid IVA (E. coli) + CMP + H(+) [RHEA:28066]

Pathway: LPS core biosynthesis (bacterial outer membrane biogenesis) in Brumimicrobium aurantiacum.
